Molybdopterin biosynthesis in Thermomonospora cellulosilytica

Class: Cofactor biosynthesis. Proteins placed by automatic annotation (unreviewed entries).

Member: molybdopterin molybdotransferase (EC 2.10.1.1). Genes: HNR21_002372 (A0A7W3MX25)
  adenylyl-molybdopterin + molybdate = Mo-molybdopterin + AMP + H(+) [RHEA:35047]
Member: GTP 3',8-cyclase (EC 4.1.99.22). Genes: moaA (HNR21_004967, A0A7W3N1Z7)
  GTP + AH2 + S-adenosyl-L-methionine = (8S)-3',8-cyclo-7,8-dihydroguanosine 5'-triphosphate + 5'-deoxyadenosine + L-methionine + A + H(+) [RHEA:49576]
Member: cyclic pyranopterin monophosphate synthase (EC 4.6.1.17). Genes: moaC (HNR21_002373, A0A7W3MX51)
  (8S)-3',8-cyclo-7,8-dihydroguanosine 5'-triphosphate = cyclic pyranopterin phosphate + diphosphate [RHEA:49580]
Other members. Genes: HNR21_002374 (A0A7W3MX28)
